mannitol degradation I

Organism: Yersinia pestis CO92
Source: YPES214092Cyc 21.5 (computationally predicted pathway/genome database)

Identifier: MANNIDEG-PWY
Pathway class: Sugar Alcohols Degradation
Linked pathways: D-mannitol 1-phosphate -> a [PTS enzyme I]-Nπ-phospho-L-histidine [in] + D-mannitol [out] <=> D-mannitol 1-phosphate [in] + a [PTS enzyme I]-L-histidine [in]
Evidence: computational

Reactions in order:
1. D-mannitol 1-phosphate + NAD+ => H+ + β-D-fructofuranose 6-phosphate + NADH (EC 1.1.1.17; MANNPDEHYDROG-RXN)
   enzyme: mannitol-1-phosphate 5-dehydrogenase, encoded by mtlD (YPO4067)

Genes (1): YPO_RS21460
